MapMan bin: Cellular respiration > tricarboxylic acid cycle > succinate dehydrogenase complex > components > membrane-anchor component SDH4
Species: Pisum sativum
Database: MapMan bin assignment (PLAZA 5.0)
Identifier: 2.3.6.1.4
Parent bin: Cellular respiration > tricarboxylic acid cycle > succinate dehydrogenase complex > components

Genes assigned to this bin (1):
- Psat5g113560
